# Coenzyme metabolism > iron-sulfur cluster assembly machinery > cytosolic CIA system > transfer phase > assembly factor (NAR1)

Organism: Zoysia japonica ssp. nagirizaki
Source: MapMan bin assignment (PLAZA 5.0)

Genes assigned to this bin (2):
- Zjn_sc00013.1.g04270.1.sm.mkhc
- Zjn_sc00577.1.g00010.1.am.mkhc

Identifier: 7.11.3.2.4
Parent bin: Coenzyme metabolism > iron-sulfur cluster assembly machinery > cytosolic CIA system > transfer phase
